Erythritol degradation in Acidomonas methanolica NBRC 104435

Class: Carbohydrate metabolism. Proteins placed by automatic annotation (unreviewed entries).

Member: L-erythrulose-1-phosphate isomerase (EC 5.3.1.33). Genes: tpiA (Amme_005_103, A0A023D1T8)
  L-erythrulose 1-phosphate = D-erythrulose 4-phosphate [RHEA:49588]
